One subsystem of EMBL GEMs Microbacterium luticocti DSM 19459, a genome-scale metabolic model of Microbacterium luticocti DSM 19459: 6 reactions and 6 genes.
The model file names no subsystems; reactions are grouped by the subsystem or pathway that their identifiers have in BiGG, VMH, KEGG or MetaCyc, so a group may be only a fragment of its pathway.

1. Isocitrate lyase, EC 4.1.3.1
   Isocitrate => Glyoxylate + Succinate  (cytosol)
   Genes: WP_029145835.1

2. Malate synthase, EC 2.3.3.9
   Acetyl-CoA + Glyoxylate + H2O => CoA + H+ + L-Malate  (cytosol)
   Genes: WP_029145836.1

3. Inorganic diphosphatase, EC 3.6.1.1
   H2O + Diphosphate => H+ + 2 Phosphate  (cytosol)
   Genes: WP_029144950.1 or WP_029145898.1

4. Inorganic triphosphatase, EC 3.6.1.25
   H2O + Inorganic triphosphate => H+ + Phosphate + Diphosphate  (cytosol)
   Genes: WP_029145898.1

5. Phosphoenolpyruvate carboxylase, EC 4.1.1.31
   CO2 + H2O + Phosphoenolpyruvate => H+ + Oxaloacetate + Phosphate  (cytosol)
   Genes: WP_029144593.1

6. Phosphoenolpyruvate carboxykinase, EC 4.1.1.49
   ATP + Oxaloacetate => ADP + CO2 + Phosphoenolpyruvate  (cytosol)
   Genes: WP_029146017.1

Genes: WP_029145835.1, WP_029145836.1, WP_029144950.1, WP_029145898.1, WP_029144593.1, WP_029146017.1

Subsystem: Anaplerotic Reactions